Wybutosine-tRNA(Phe) biosynthesis in Ailuropoda melanoleuca

Class: tRNA modification. Proteins placed by automatic annotation (unreviewed entries).

Member: tRNA 4-demethylwyosine synthase (AdoMet-dependent) (EC 4.1.3.44). Genes: LOC100474580 (G1MIL3)
  N(1)-methylguanosine(37) in tRNA(Phe) + pyruvate + S-adenosyl-L-methionine = 4-demethylwyosine(37) in tRNA(Phe) + 5'-deoxyadenosine + L-methionine + CO2 + H2O [RHEA:36347]
Member: tRNA(Phe) 7-[(3-amino-3-carboxypropyl)-4-demethylwyosine(37)-N(4)]-methyltransferase (EC 2.1.1.282). Genes: TYW3 (G1L9S4)
  4-demethyl-7-[(3S)-3-amino-3-carboxypropyl]wyosine(37) in tRNA(Phe) + S-adenosyl-L-methionine = 7-[(3S)-3-amino-3-carboxypropyl]wyosine(37) in tRNA(Phe) + S-adenosyl-L-homocysteine + H(+) [RHEA:36635]
Member: tRNA(Phe) {7-[3-amino-3-(methoxycarbonyl)propyl]wyosine(37)-N}-methoxycarbonyltransferase (EC 2.3.1.231); tRNA(Phe) [7-(3-amino-3-carboxypropyl)wyosine(37)-O]-methyltransferase (EC 2.1.1.290). Genes: LCMT2 (D2GW58)
  7-[(3S)-(3-amino-3-methoxycarbonyl)propyl]wyosine(37) in tRNA(Phe) + S-adenosyl-L-methionine + CO2 = wybutosine(37) in tRNA(Phe) + S-adenosyl-L-homocysteine + 2 H(+) [RHEA:37119]
  7-[(3S)-3-amino-3-carboxypropyl]wyosine(37) in tRNA(Phe) + S-adenosyl-L-methionine = 7-[(3S)-(3-amino-3-methoxycarbonyl)propyl]wyosine(37) in tRNA(Phe) + S-adenosyl-L-homocysteine [RHEA:36903]
